Exchange and demand reactions in Sinomicrobium oceani CGMCC 1 12145
Subsystem of EMBL GEMs Sinomicrobium oceani CGMCC 1 12145, a genome-scale metabolic model of Sinomicrobium oceani CGMCC 1 12145. It holds 144 reactions.

Boundary reactions, extracellular space, both ways: D-Glucose; H2O; H+; 2-Phosphoglycolate; L-Leucine; 3 Hydroxyphenylacetic acid; 3-Methylbutanoic acid; 3-Oxoadipate; L-alanine-D-glutamate-meso-2,6-diaminoheptanedioate; 4-Hydroxybenzaldehyde; 4-Hydroxybenzoate; L-Alanine; Chloride; L-alanine-D-glutamate-meso-2,6-diaminoheptanedioate-D-alanine; L-Arabinose; Alpha-L-Arabinan (3 subunits); Acetaldehyde; Acetate; Choline; Phosphate; Adenosine; Ammonium; 2-Oxoglutarate; L-Malate; L-Asparagine; L-Cysteine; D-Alanine; L-Glutamine; Maltose; Amylose (n=300 repeat units, alpha-1,4-glc); D Arabinose; Fe3+; L-Lysine; L-Aspartate; L-Phenylalanine; Arsenite; Arsenate; Potassium; L-Proline; Cellobiose; Methanol; Butyrate (n-C4:0); Benzaldehyde; Benzoate; Calcium; Choline sulfate; Citrate; Magnesium; Mn2+; Co2+; Zinc; Succinate; Formate; Oxalate; CO2; Cu2+; Cu+; O2; L-Glutamate; Cytidine; Diacetyl; Deoxyadenosine; Deoxycytidine; Deoxyribose; Deoxyuridine; Phosphoethanolamine KDO(2)-lipid (A); D-Galacturonate; Hexadecanoate (n-C16:0); Ethanolamine; Ethanol; H2; Fe2+; Enterochelin; L-Fucose; Fumarate; D-Galactose; Galactitol; Reduced glutathione; D-Glucuronate; Beta-1,3/1,4-glucan (Barley, n=6, Glc beta1->3,4 Glc); Beta-1,3/1,4-glucan (Barley, n=4, Glc beta1->3,4 Glc); D-Glyceraldehyde; Glycine betaine; Glycogen (n=1500 repeat units) (glc alpha 1,4/6 glc); Glycerol; Oxidized glutathione; Hydrogen peroxide; Guanine; Hydrogen sulfide; 4-Hydroxyphenylacetate; Hypoxanthine; Taurine; Isobutyrate; L-Isoleucine; Myo-Inositol; KDO(2)-lipid IV(A); Alpha L Arabinan; Lactose; L-Lactate; Laminaribiose; Laminarin (n=30 repeat units, beta -1,3 glc); Maltoheptaose; Undecaprenyl diphosphate; NMN; Nitrite; N Ribosylnicotinamide C11H15N2O5; Nitrate; Uridine; Undecaprenyl diphosphate galactose-rhamnose-mannose-abequose-acetyl; (R)-Pantothenate; Propionate (n-C3:0); L-Prolinylglycine; Putrescine; Pyruvate; Sulfate; Urate; L-Valine; Raffinose; Spermidine; Urea; Salmochelin-S4; D-Sorbitol; Sulfur; D-tartrate; Thymidine; Trimethylamine; Trimethylamine N-oxide; Toluene; Trehalose; Thiosulfate; Tetradecenoate (n-C14:1); Undecaprenyl phosphate; Xylan (12 backbone units, 3 glcur side chain); Xylan (4 backbone units, 1 glcur side chain); Xylan (8 backbone units, 2 glcur side chain); Xylotriose; D-Xylose; Xylobiose; L-Xylulose.
Boundary reactions, cytosol, leaves the system: P-Cresol; 5'-deoxyribose; Heme O; Lipoate (protein bound); Siroheme.